Organism: Trochodendron aralioides
Source: MapMan bin assignment (PLAZA 5.0)

Genes assigned to this bin (1):
- TAR633G0272

MapMan bin: Photosynthesis > calvin cycle > ribulose-1,5-bisphosphat carboxylase/oxygenase (RuBisCo) activity > RuBisCo assembly > assembly factor (RAF1)
Identifier: 1.2.1.2.5
Parent bin: Photosynthesis > calvin cycle > ribulose-1,5-bisphosphat carboxylase/oxygenase (RuBisCo) activity > RuBisCo assembly
